A KEGG organism pathway
Organism: Rickettsia rickettsii Iowa (Prokaryotes > Bacteria > Alphaproteobacteria > Rickettsia)
Genes are placed on KEGG's reference pathway by orthology. The organism may not use every step.

Reaction sequence 1:
1. (S)-Malate <=> Pyruvate + CO2. (S)-Malate + NADP+ <=> Pyruvate + CO2 + NADPH + H+ (R00216, EC 1.1.1.40). Catalysed by malate dehydrogenase (oxaloacetate-decarboxylating)(NADP+): RrIowa_0602.
2. Pyruvate => Phosphoenolpyruvate. ATP + Pyruvate + Orthophosphate <=> AMP + Phosphoenolpyruvate + Diphosphate (R00206, EC 2.7.9.1). Catalysed by pyruvate, orthophosphate dikinase: RrIowa_0808.

Further reactions:
- D-Ribose 5-phosphate <=> D-Ribulose 5-phosphate (R01056, EC 5.3.1.6). Catalysed by ribose 5-phosphate isomerase B: RrIowa_0483.
- Oxaloacetate => (S)-Malate. (S)-Malate + NAD+ <=> Oxaloacetate + NADH + H+ (R00342, EC 1.1.1.37). Catalysed by malate dehydrogenase: RrIowa_0618.

Name of this pathway: Carbon fixation in photosynthetic organisms - Rickettsia rickettsii Iowa
KEGG pathway rrj00710
Class: Metabolism > Energy metabolism

Modules complete in this genome:
- CAM (Crassulacean acid metabolism), light (M00169)
